Organism: Gilvimarinus DA14, genome GCF_024204685.1 (Gammaproteobacteria); 8 of 8 orthologous groups of one pathway present.

- PlsB, Glycerol-3-phosphate O-acyltransferase (COG2937; EC 2.3.1.15): NHM04_RS06710 (WP_254266219.1, 385 aa)
- PlsC, 1-acyl-sn-glycerol-3-phosphate acyltransferase (COG0204; EC 2.3.1.51): NHM04_RS05160 (WP_254265973.1, 296 aa), NHM04_RS11405 (WP_254263915.1, 207 aa), NHM04_RS14800 (WP_254264527.1, 262 aa)
- CdsA, CDP-diglyceride synthetase (COG0575; EC 2.7.7.41): NHM04_RS01525 (WP_254265294.1, 282 aa)
- Cls, Phosphatidylserine/phosphatidylglycerophosphate/cardiolipin synthase (COG1502; EC 2.7.8.8): NHM04_RS07425 (WP_254266609.1, 477 aa), NHM04_RS07435 (WP_254266348.1, 518 aa), NHM04_RS10885 (WP_254263821.1, 433 aa)
- Psd, Phosphatidylserine decarboxylase (COG0688; EC 4.1.1.65): NHM04_RS07635 (WP_254266387.1, 287 aa)
- PgsA, Phosphatidylglycerophosphate synthase (COG0558; EC 2.7.8.5): NHM04_RS03680 (WP_254265698.1, 187 aa)
- PgpA, Phosphatidylglycerophosphatase A (COG1267; EC 3.1.3.27): NHM04_RS14685 (WP_254264506.1, 166 aa)
- PgpB, Membrane-associated phospholipid phosphatase (COG0671; EC 3.1.3.27): NHM04_RS06390 (WP_254266159.1, 178 aa), NHM04_RS09600 (WP_254263574.1, 244 aa)

Pathway or system: Phospholipid biosynthesis.
